Vitamin B2 metabolism in Lactobacillus animalis ERR2221280
Subsystem of AGORA2 Lactobacillus animalis ERR2221280, a genome-scale metabolic model of Lactobacillus animalis ERR2221280, version 2.01. It holds 4 reactions and 4 genes.
Reactions are grouped by the subsystem they have in other AGORA2 strains.

reaction | equation | compartment | EC | gene rule | PMID
Ferroxidase | 4 Fe2+ + 4 H+ + O2 => 4 Fe3+ + 2 H2O | cytoplasm | 1.16.3.1 | ERR2221280.contigs.RAST.CDS.1202 | -
GTP diphosphokinase | ATP + GTP => AMP + Guanosine 3-diphosphate 5-triphosphate + H+ | cytoplasm | 2.7.6.5 | ERR2221280.contigs.RAST.CDS.197 or ERR2221280.contigs.RAST.CDS.1577 | -
Riboflavin Kinase | ATP + Riboflavin => ADP + FMN + H+ | cytoplasm | 2.7.1.26 | ERR2221280.contigs.RAST.CDS.1172 and ERR2221280.contigs.RAST.CDS.1172 | -
FMN Adenylyltransferase | ATP + FMN + H+ => FAD + Diphosphate | cytoplasm | 2.7.7.2 | ERR2221280.contigs.RAST.CDS.1172 and ERR2221280.contigs.RAST.CDS.1172 | -

Genes: ERR2221280.contigs.RAST.CDS.1202, ERR2221280.contigs.RAST.CDS.1172, ERR2221280.contigs.RAST.CDS.197, ERR2221280.contigs.RAST.CDS.1577